Pyridoxal 5'-phosphate biosynthesis in Mitsuokella jalaludinii

Class: Cofactor biosynthesis. Proteins placed by automatic annotation (unreviewed entries).

Member: pyridoxal 5'-phosphate synthase (glutamine hydrolyzing) (EC 4.3.3.6). Genes: pdxS (ERS852385_00966, A0A173YJ86)
  aldehydo-D-ribose 5-phosphate + D-glyceraldehyde 3-phosphate + L-glutamine = pyridoxal 5'-phosphate + L-glutamate + phosphate + 3 H2O + H(+) [RHEA:31507]
Member: pyridoxal 5'-phosphate synthase (glutamine hydrolyzing) (EC 4.3.3.6); glutaminase (EC 3.5.1.2). Genes: pdxT (ERS852385_00967, A0A173YHW8)
  aldehydo-D-ribose 5-phosphate + D-glyceraldehyde 3-phosphate + L-glutamine = pyridoxal 5'-phosphate + L-glutamate + phosphate + 3 H2O + H(+) [RHEA:31507]
  L-glutamine + H2O = L-glutamate + NH4(+) [RHEA:15889]
